Pathway: Citrate cycle (TCA cycle) - Faecalibacterium duncaniae A2165
KEGG pathway fpra00020
Organism: Faecalibacterium duncaniae A2165 (Prokaryotes > Bacteria > Clostridia > Faecalibacterium)
The steps and any description are KEGG's general ones. This genome's genes are matched to them by orthology.
Class: Metabolism > Carbohydrate metabolism

The citrate cycle (TCA cycle, Krebs cycle) is an important aerobic pathway for the final steps of the oxidation of carbohydrates and fatty acids. The cycle starts with acetyl-CoA, the activated form of acetate, derived from glycolysis and pyruvate oxidation for carbohydrates and from beta oxidation of fatty acids. The two-carbon acetyl group in acetyl-CoA is transferred to the four-carbon compound of oxaloacetate to form the six-carbon compound of citrate. In a series of reactions two carbons in citrate are oxidized to CO2 and the reaction pathway supplies NADH for use in the oxidative phosphorylation and other metabolic processes. The pathway also supplies important precursor metabolites including 2-oxoglutarate. At the end of the cycle the remaining four-carbon part is transformed back to oxaloacetate. According to the genome sequence data, many organisms seem to lack genes for the full cycle, but contain genes for specific segments.

Citrate cycle, first carbon oxidation, oxaloacetate => 2-oxoglutarate (module M00010, partly present):
1) Oxaloacetate + Acetyl-CoA <=> Citrate. Citrate + CoA <=> Acetyl-CoA + H2O + Oxaloacetate (R00351, EC 2.3.3.5). Catalysed by 2-methylcitrate synthase: CG447_13010.
2) Citrate <=> Isocitrate. Reaction R01325 then R01900 or R01324. No gene is listed for this step.
3) Isocitrate => 2-Oxoglutarate. Isocitrate + NADP+ <=> Oxalosuccinate + NADPH + H+ (R01899, EC 1.1.1.42). Catalysed by isocitrate dehydrogenase: CG447_07690. Then: Oxalosuccinate <=> 2-Oxoglutarate + CO2 (R00268, EC 1.1.1.42). Catalysed by isocitrate dehydrogenase: CG447_07690. Alternatively: Isocitrate + NADP+ <=> 2-Oxoglutarate + CO2 + NADPH + H+ (R00267, EC 1.1.1.42). Catalysed by isocitrate dehydrogenase: CG447_07690.

Further reactions:
Succinate <=> Fumarate. Quinone + Succinate <=> Hydroquinone + Fumarate (R02164, EC 1.3.5.1). Catalysed by succinate dehydrogenase flavoprotein subunit: CG447_05630; succinate dehydrogenase iron-sulfur subunit: CG447_05635.
Fumarate <=> (S)-Malate. (S)-Malate <=> Fumarate + H2O (R01082, EC 4.2.1.2). Catalysed by fumarate hydratase subunit alpha: CG447_05980; fumarate hydratase subunit beta: CG447_05985.
Pyruvate <=> Acetyl-CoA. 2 Reduced ferredoxin + Acetyl-CoA + CO2 + 2 H+ <=> 2 Oxidized ferredoxin + Pyruvate + CoA (R01196, EC 1.2.7.1). Catalysed by pyruvate-ferredoxin/flavodoxin oxidoreductase: nifJ (CG447_08890).
Oxaloacetate => Phosphoenolpyruvate. ATP + Oxaloacetate <=> ADP + Phosphoenolpyruvate + CO2 (R00341, EC 4.1.1.49). Catalysed by phosphoenolpyruvate carboxykinase (ATP): pckA (CG447_09315).

Modules complete in this genome:
Gluconeogenesis, oxaloacetate => fructose-6P (M00003)
Pyruvate oxidation, pyruvate => acetyl-CoA (M00307)
